Pentose phosphate pathway in Actinomyces howellii

Class: Carbohydrate degradation. Proteins placed by automatic annotation (unreviewed entries).

Sub-pathway: D-ribulose 5-phosphate from D-glucose 6-phosphate (oxidative stage)
Step 1 of 3: glucose-6-phosphate dehydrogenase (NADP(+)) (EC 1.1.1.49); glucose-6-phosphate dehydrogenase [NAD(P)(+)] (EC 1.1.1.363). Genes: zwf (NCTC11636_00386, A0A448HDT3)
  D-glucose 6-phosphate + NADP(+) = 6-phospho-D-glucono-1,5-lactone + NADPH + H(+) [RHEA:15841]
Step 2 of 3: 6-phosphogluconolactonase (EC 3.1.1.31). Genes: pgl (NCTC11636_00388, A0A3S4RE96)
  6-phospho-D-glucono-1,5-lactone + H2O = 6-phospho-D-gluconate + H(+) [RHEA:12556]
Step 3 of 3: phosphogluconate dehydrogenase (NADP(+)-dependent, decarboxylating) (EC 1.1.1.44). Genes: yqjI (NCTC11636_00385, A0A448HDX1)
  6-phospho-D-gluconate + NADP(+) = D-ribulose 5-phosphate + CO2 + NADPH [RHEA:10116]
